superpathway of pyridoxal 5'-phosphate biosynthesis and salvage

Organism: Pseudomonas fluorescens SBW25
Source: PFLU216595Cyc 22.5 (computationally predicted pathway/genome database)

Reaction steps:
[pyridoxal 5'-phosphate biosynthesis I]
1. D-erythrose 4-phosphate + NAD+ + H2O => 4-phospho-D-erythronate + NADH + 2 H+ (EC 1.2.1.72; ERYTH4PDEHYDROG-RXN)
   enzyme: erythrose-4-phosphate dehydrogenase, encoded by epd (PFLU_RS28090)
2. 4-phospho-D-erythronate + NAD+ => H+ + (3R)-3-hydroxy-2-oxo-4 phosphonooxybutanoate + NADH (EC 1.1.1.290; ERYTHRON4PDEHYDROG-RXN)
   enzyme: erythronate-4-phosphate dehydrogenase, encoded by PFLU_RS07615
3. (3R)-3-hydroxy-2-oxo-4 phosphonooxybutanoate + L-glutamate => 4-phospho-hydroxy-L-threonine + 2-oxoglutarate (EC 2.6.1.52; PSERTRANSAMPYR-RXN)
   enzyme: 3-phosphoserine/phosphohydroxythreonine aminotransferase, encoded by PFLU_RS08090
4. 4-phospho-hydroxy-L-threonine + NAD+ <=> (2S)-2-amino-3-oxo-4-phosphonooxybutanoate + NADH + H+ (EC 1.1.1.262; 1.1.1.262-RXN)
   enzyme: 4-hydroxythreonine-4-phosphate dehydrogenase PdxA, encoded by pdxA (PFLU_RS27460)
5. (2S)-2-amino-3-oxo-4-phosphonooxybutanoate + H+ => 3-amino-1-hydroxyacetone 1-phosphate + CO2 (RXN-8447; spontaneous)
   part of the overall reaction 4-phospho-hydroxy-L-threonine + NAD+ => 3-amino-1-hydroxyacetone 1-phosphate + CO2 + NADH
   enzyme: 4-hydroxythreonine-4-phosphate dehydrogenase PdxA, encoded by pdxA (PFLU_RS27460)
6. H+ + pyruvate + D-glyceraldehyde 3-phosphate => 1-deoxy-D-xylulose 5-phosphate + CO2 (EC 2.2.1.7; DXS-RXN)
   enzyme: 1-deoxy-D-xylulose-5-phosphate synthase, encoded by PFLU_RS26845
7. 1-deoxy-D-xylulose 5-phosphate + 3-amino-1-hydroxyacetone 1-phosphate => H+ + pyridoxine 5'-phosphate + phosphate + 2 H2O (EC 2.6.99.2; PDXJ-RXN)
   enzyme: pyridoxine 5'-phosphate synthase, encoded by PFLU_RS05275
   follows step 5
8. oxygen + pyridoxine 5'-phosphate => hydrogen peroxide + pyridoxal 5'-phosphate (EC 1.4.3.5; PNPOXI-RXN)
   enzyme: pyridoxamine 5'-phosphate oxidase, encoded by PFLU_RS23570, PFLU_RS19590
   enzyme: pyridoxine/pyridoxamine 5'-phosphate oxidase, encoded by pdxH (PFLU_RS06560)
[pyridoxal 5'-phosphate salvage I]
9. ATP + pyridoxamine => H+ + ADP + pyridoxamine 5'-phosphate (EC 2.7.1.35; PYRAMKIN-RXN)
   enzyme: pyridoxamine kinase, encoded by PFLU_RS29930
10. oxygen + H2O + pyridoxamine 5'-phosphate => ammonium + hydrogen peroxide + pyridoxal 5'-phosphate (EC 1.4.3.5; PMPOXI-RXN)
   enzyme: pyridoxamine 5'-phosphate oxidase, encoded by PFLU_RS23570, PFLU_RS19590
   enzyme: pyridoxine/pyridoxamine 5'-phosphate oxidase, encoded by pdxH (PFLU_RS06560)
11. ATP + pyridoxine => H+ + ADP + pyridoxine 5'-phosphate (EC 2.7.1.35; PNKIN-RXN)
   enzyme: pyridoxamine kinase, encoded by PFLU_RS29930
12. pyridoxal + ATP => pyridoxal 5'-phosphate + H+ + ADP (EC 2.7.1.35; PYRIDOXKIN-RXN)
   enzyme: pyridoxamine kinase, encoded by PFLU_RS29930

Genes (10): epd, PFLU_RS07615, PFLU_RS08090, pdxA, PFLU_RS26845, PFLU_RS05275, PFLU_RS23570, PFLU_RS19590, pdxH, PFLU_RS29930

Identifier: PWY0-845
Synonyms: vitamin B6 biosynthesis and salvage
Pathway class: Vitamin B6 Biosynthesis
Sub-pathways: pyridoxal 5'-phosphate biosynthesis I; pyridoxal 5'-phosphate salvage I
Evidence: computational
